One subsystem of Trichuris-muris-Bay-2023-iTMU798 (StochasticBiology/MROs), a genome-scale metabolic model of Trichuris muris: 10 reactions and 15 genes.
The model file names no subsystems; reactions are grouped by the subsystem or pathway that their identifiers have in BiGG, VMH, KEGG or MetaCyc, so a group may be only a fragment of its pathway.

- H2O + sphing-4-enine 1-phosphate => sphing-4-enine + phosphate in the cytosol. RHEA:27518 (EC 3.1.3.4), encoded by TMUE_3000011594 or TMUE_1000003143. Rhea 27518; KEGG R06521; MetaNetX MNXR124944.
- an acyl-CoA + sphing-4-enine => an N-acylsphing-4-enine + H(+) + CoA in the cytosol. RHEA:23768 (EC 2.3.1.24), encoded by TMUE_2000008253 or TMUE_0000000391. Rhea 23768; KEGG R01496; MetaNetX MNXR124941.
- H2O + a beta-D-glucosyl-(1←>1')-N-acylsphing-4-enine <=> an N-acylsphing-4-enine + D-glucose in the cytosol. RHEA:13269 (EC 3.2.1.45), encoded by TMUE_1000005620 or TMUE_3000013283. Rhea 13269; KEGG R01498; MetaNetX MNXR124211.
- an N-acylsphing-4-enine + UDP-alpha-D-glucose => UDP + a beta-D-glucosyl-(1←>1')-N-acylsphing-4-enine + H(+) in the cytosol. RHEA:12088 (EC 2.4.1.80), encoded by TMUE_1000003807. Rhea 12088; KEGG R01497; MetaNetX MNXR105082.
- a 1,2-diacyl-sn-glycero-3-phosphocholine + an N-acylsphing-4-enine => sphingomyelin + a 1,2-diacyl-sn-glycerol in the cytosol. RHEA:18765 (EC 2.7.8.27), encoded by TMUE_3000013803. Rhea 18765; KEGG R08969; MetaNetX MNXR124952.
- H2O + sphingomyelin <=> an N-acylsphing-4-enine + phosphocholine + H(+) in the cytosol. RHEA:19253 (EC 3.1.4.12), encoded by TMUE_2000006261 or TMUE_2000008065. Rhea 19253; KEGG R02541; MetaNetX MNXR124675.
- L-serine + hexadecanoyl-CoA + H(+) => CO2 + 3-oxosphinganine + CoA in the cytosol. RHEA:14761 (EC 2.3.1.50), encoded by TMUE_3000012853 or TMUE_1000003964. Rhea 14761; KEGG R01281; MetaNetX MNXR104347.
- NADPH + 3-oxosphinganine + H(+) => sphinganine + NADP(+) in the cytosol. RHEA:22640 (EC 1.1.1.102), encoded by TMUE_3000011643. Rhea 22640; KEGG R02978; MetaNetX MNXR94866.
- sphinganine 1-phosphate => phosphoethanolamine + hexadecanal in the cytosol. RHEA:18593 (EC 4.1.2.27), encoded by TMUE_3000014786. Rhea 18593; KEGG R02464; MetaNetX MNXR104365.
- O2 + 2 H(+) + an N-acylsphinganine + 2 [Fe(II)-cytochrome b5] => 2 H2O + an N-acylsphing-4-enine + 2 [Fe(III)-cytochrome b5] in the cytosol. RHEA:46544 (EC 1.14.19.17), encoded by TMUE_3000014887. Rhea 46544; KEGG R06519.

Subsystem: Sphingolipid metabolism